# Cell wall organisation > pectin > homogalacturonan > biosynthesis

Organism: Petunia axillaris
Source: MapMan bin assignment (PLAZA 5.0)

Cell wall organisation > pectin > homogalacturonan > biosynthesis > GAUT1:GAUT7 galacturonosyltransferase heterodimer (3):
Peaxi162Scf00008g01716, Peaxi162Scf00374g00724, Peaxi162Scf00988g00018

Cell wall organisation > pectin > homogalacturonan > biosynthesis > methyltransferase (QUA) (1):
Peaxi162Scf00021g00921

Cell wall organisation > pectin > homogalacturonan > biosynthesis > methyltransferase (CGR) (4):
Peaxi162Scf00003g02932, Peaxi162Scf00016g03350, Peaxi162Scf00096g01837, Peaxi162Scf01161g00326

Identifier: 21.3.1.1
Parent bin: Cell wall organisation > pectin > homogalacturonan
Child terms with annotated genes: Cell wall organisation > pectin > homogalacturonan > biosynthesis > GAUT1:GAUT7 galacturonosyltransferase heterodimer (3); Cell wall organisation > pectin > homogalacturonan > biosynthesis > methyltransferase (QUA) (1); Cell wall organisation > pectin > homogalacturonan > biosynthesis > methyltransferase (CGR) (4)
